MapMan bin: Redox homeostasis > tocopherol biosynthesis > tocopherol cyclase (VTE1/TC)
Species: Avicennia marina
Database: MapMan bin assignment (PLAZA 5.0)
Identifier: 10.6.5
Parent bin: Redox homeostasis > tocopherol biosynthesis

Genes assigned to this bin (1):
- MSTRG.11705
